L-serine biosynthesis in Roseovarius faecimaris

Class: Amino-acid biosynthesis. Proteins placed by automatic annotation (unreviewed entries).

Sub-pathway: L-serine from 3-phospho-D-glycerate
Step 1 of 3: phosphoglycerate dehydrogenase (EC 1.1.1.95); 2-oxoglutarate reductase (EC 1.1.1.399). Genes: EI983_17600 (A0A6I6ITB8)
  (2R)-3-phosphoglycerate + NAD(+) = 3-phosphooxypyruvate + NADH + H(+) [RHEA:12641]
  (R)-2-hydroxyglutarate + NAD(+) = 2-oxoglutarate + NADH + H(+) [RHEA:49612]
Step 2 of 3: phosphoserine transaminase (EC 2.6.1.52). Genes: EI983_17595 (A0A6I6IV73)
  O-phospho-L-serine + 2-oxoglutarate = 3-phosphooxypyruvate + L-glutamate [RHEA:14329]
Step 3 of 3: phosphoserine phosphatase (EC 3.1.3.3). Genes: serB (EI983_17590, A0A6I6IVN9)
  O-phospho-L-serine + H2O = L-serine + phosphate [RHEA:21208]
  O-phospho-D-serine + H2O = D-serine + phosphate [RHEA:24873]
